Organism: Saccharomonospora viridis DSM 43017. Proteins placed by automatic annotation (unreviewed entries).

Sub-pathway: N(2)-acetyl-L-ornithine from L-glutamate
Step 1 of 4: amino-acid N-acetyltransferase (EC 2.3.1.1); glutamate N-acetyltransferase (EC 2.3.1.35). Genes: argJ (Svir_33310, C7MZR6), argJ (Svir_25620, C7N017)
  L-glutamate + acetyl-CoA = N-acetyl-L-glutamate + CoA + H(+) [RHEA:24292]
  N(2)-acetyl-L-ornithine + L-glutamate = N-acetyl-L-glutamate + L-ornithine [RHEA:15349]
Step 2 of 4: acetylglutamate kinase (EC 2.7.2.8). Genes: argB (Svir_25610, C7N016)
  N-acetyl-L-glutamate + ATP = N-acetyl-L-glutamyl 5-phosphate + ADP [RHEA:14629]
Step 3 of 4: N-acetyl-gamma-glutamyl-phosphate reductase (EC 1.2.1.38). Genes: argC (Svir_25630, C7N018)
  N-acetyl-L-glutamate 5-semialdehyde + phosphate + NADP(+) = N-acetyl-L-glutamyl 5-phosphate + NADPH + H(+) [RHEA:21588]
Step 4 of 4: acetylornithine transaminase (EC 2.6.1.11). Genes: argD (Svir_25600, C7N015)
  N(2)-acetyl-L-ornithine + 2-oxoglutarate = N-acetyl-L-glutamate 5-semialdehyde + L-glutamate [RHEA:18049]

Sub-pathway: carbamoyl phosphate from bicarbonate
Step 1 of 1: carbamoyl-phosphate synthase (glutamine-hydrolyzing) (EC 6.3.5.5). Genes: carA (Svir_15580, C7MSJ5)
  hydrogencarbonate + L-glutamine + 2 ATP + H2O = carbamoyl phosphate + L-glutamate + 2 ADP + phosphate + 2 H(+) [RHEA:18633]
  L-glutamine + H2O = L-glutamate + NH4(+) [RHEA:15889]
Step 1 of 1: carbamoyl-phosphate synthase (glutamine-hydrolyzing) (EC 6.3.5.5); carbamoyl-phosphate synthase (ammonia) (EC 6.3.4.16). Genes: carB (Svir_15590, C7MSJ6)
  hydrogencarbonate + L-glutamine + 2 ATP + H2O = carbamoyl phosphate + L-glutamate + 2 ADP + phosphate + 2 H(+) [RHEA:18633]
  hydrogencarbonate + NH4(+) + 2 ATP = carbamoyl phosphate + 2 ADP + phosphate + 2 H(+) [RHEA:18029]

Sub-pathway: L-arginine from L-ornithine and carbamoyl phosphate
Step 2 of 3: argininosuccinate synthase (EC 6.3.4.5). Genes: argG (Svir_25570, C7N012)
  L-citrulline + L-aspartate + ATP = 2-(N(omega)-L-arginino)succinate + AMP + diphosphate + H(+) [RHEA:10932]
Step 3 of 3: argininosuccinate lyase (EC 4.3.2.1). Genes: argH (Svir_25560, C7N011)
  2-(N(omega)-L-arginino)succinate = fumarate + L-arginine [RHEA:24020]

Not placed at a step:
Other members. Genes: argR (Svir_25580, C7N013)

Pathway: L-arginine biosynthesis (amino-acid biosynthesis) in Saccharomonospora viridis DSM 43017.
